Oxidative phosphorylation - Sphaerobacter thermophilus
KEGG pathway sti00190
Organism: Sphaerobacter thermophilus (Prokaryotes > Bacteria > Thermomicrobiota > Sphaerobacter)
Genes are placed on KEGG's reference pathway by orthology. The organism may not use every step.
Class: Metabolism > Energy metabolism

Reactions:
  Succinate + Quinone => Fumarate + Hydroquinone. Quinone + Succinate <=> Hydroquinone + Fumarate (R02164, EC 1.3.5.1). Catalysed by succinate dehydrogenase flavoprotein subunit: Sthe_0997; succinate dehydrogenase iron-sulfur subunit: Sthe_0996; succinate dehydrogenase cytochrome b subunit: Sthe_0999; succinate dehydrogenase membrane anchor subunit: Sthe_0998.
  Ubiquinone + NADH + H+ => Ubiquinol + NAD+. Ubiquinone + NADH + H+ + 4 H+ <=> Ubiquinol + NAD+ + 4 H+ (R11945, EC 7.1.1.2). Catalysed by NADH-quinone oxidoreductase subunit A: Sthe_0292; NADH-quinone oxidoreductase subunit B: Sthe_0293; NADH-quinone oxidoreductase subunit C: Sthe_0294; NADH-quinone oxidoreductase subunit D: Sthe_0295; NADH-quinone oxidoreductase subunit E: Sthe_1239; NADH-quinone oxidoreductase subunit F: Sthe_1238; NADH-quinone oxidoreductase subunit H: Sthe_0296; NADH-quinone oxidoreductase subunit I: Sthe_1652; NADH-quinone oxidoreductase subunit J: Sthe_0297; NADH-quinone oxidoreductase subunit K: Sthe_0298; NADH-quinone oxidoreductase subunit L: Sthe_0299; NADH-quinone oxidoreductase subunit M: Sthe_0300; NADH-quinone oxidoreductase subunit N: Sthe_0301.

Other genes on the map:
  Sthe_0209: Inorganic diphosphatase [K01507; EC 3.6.1.1]
  Sthe_0614: Inorganic pyrophosphatase [K01507; EC 3.6.1.1]
  Sthe_0631: cytochrome c oxidase, subunit I [K02274; EC 7.1.1.9]
  Sthe_1420: ATP synthase F1, epsilon subunit [K02114]
  Sthe_1421: ATP synthase F1, beta subunit [K02112; EC 7.1.2.2, 7.2.2.1]
  Sthe_1422: ATP synthase F1, gamma subunit [K02115]
  Sthe_1423: ATP synthase F1, alpha subunit [K02111; EC 7.1.2.2, 7.2.2.1]
  Sthe_1424: ATP synthase F1, delta subunit [K02113]
  Sthe_1425: ATP synthase F0, B subunit [K02109]
  Sthe_1426: ATP synthase F0, C subunit [K02110]
  Sthe_1427: ATP synthase F0, A subunit [K02108]
  Sthe_1582: cytochrome c oxidase, subunit II [K02275; EC 7.1.1.9]
  Sthe_1583: cytochrome c oxidase, subunit I [K02274; EC 7.1.1.9]
  Sthe_1585: hypothetical protein [K02277; EC 7.1.1.9]
  Sthe_1654: FAD-dependent pyridine nucleotide-disulphide oxidoreductase [K03885; EC 1.6.5.9]
  Sthe_1835: cytochrome c oxidase subunit II [K02275; EC 7.1.1.9]
  Sthe_1836: Cytochrome-c oxidase [K02274; EC 7.1.1.9]
  Sthe_2052: cytochrome c oxidase subunit II [K02275; EC 7.1.1.9]
  Sthe_2053: cytochrome c oxidase subunit I [K02274; EC 7.1.1.9]
  Sthe_2934: FAD-dependent pyridine nucleotide-disulphide oxidoreductase [K03885; EC 1.6.5.9]
  Sthe_3102: cytochrome oxidase assembly [K02259; EC 1.17.99.9]
  Sthe_3163: FAD-dependent pyridine nucleotide-disulphide oxidoreductase [K03885; EC 1.6.5.9]
  Sthe_3168: protoheme IX farnesyltransferase [K02257; EC 2.5.1.141]
  Sthe_3191: cytochrome c oxidase subunit II [K02275; EC 7.1.1.9]
  Sthe_3192: cytochrome c oxidase subunit I [K02274; EC 7.1.1.9]
  Sthe_3193: cytochrome oxidase assembly [K02259; EC 1.17.99.9]

Compounds on the reference map, across all species:
H2O; ATP; NAD+; NADH; Oxygen; ADP; Orthophosphate; Diphosphate; Succinate; H+; Fumarate; Triphosphate

Modules complete in this genome:
  Succinate dehydrogenase, prokaryotes (M00149)
  F-type ATPase, prokaryotes and chloroplasts (M00157)
